Organism: Zestomonas carbonaria. Proteins placed by automatic annotation (unreviewed entries).

Other members. Genes: nasD (PSEWESI4_04496, A0A7U7ES67)

Pathway: nitrate reduction (assimilation) (nitrogen metabolism) in Zestomonas carbonaria.
